Organism: Prevotella vespertina. Proteins placed by automatic annotation (unreviewed entries).

Sub-pathway: XMP from IMP
Step 1 of 1: IMP dehydrogenase (EC 1.1.1.205). Genes: guaB (F0475_11570, A0A7C9HNQ6)
  IMP + NAD(+) + H2O = XMP + NADH + H(+) [RHEA:11708]

Pathway: XMP biosynthesis via de novo pathway (purine metabolism) in Prevotella vespertina.
